7,8-dihydroneopterin triphosphate biosynthesis in Corynebacterium heidelbergense

Class: Cofactor biosynthesis. Proteins placed by automatic annotation (unreviewed entries).

Sub-pathway: 7,8-dihydroneopterin triphosphate from GTP
Step 1 of 1: GTP cyclohydrolase I (EC 3.5.4.16). Genes: folE (DLJ54_06350, A0A364V5B9)
  GTP + H2O = 7,8-dihydroneopterin 3'-triphosphate + formate + H(+) [RHEA:17473]
